UDP-alpha-D-glucuronate biosynthesis in Candidatus Protochlamydia naegleriophila

Class: Nucleotide-sugar biosynthesis. Proteins placed by automatic annotation (unreviewed entries).

Sub-pathway: UDP-alpha-D-glucuronate from UDP-alpha-D-glucose
Step 1 of 1: UDP-glucose 6-dehydrogenase (EC 1.1.1.22). Genes: ugd (PNK_0940, A0A0U5JF99)
  UDP-alpha-D-glucose + 2 NAD(+) + H2O = UDP-alpha-D-glucuronate + 2 NADH + 3 H(+) [RHEA:23596]
